Pathway: Taurine and hypotaurine metabolism - Puma concolor (puma)
KEGG pathway pcoo00430
Organism: Puma concolor (puma) (Eukaryotes > Animals > Mammals > Carnivora)
The steps and any description are KEGG's general ones. This genome's genes are matched to them by orthology.
Class: Metabolism > Metabolism of other amino acids

[Reactions]
* L-Cysteine => 3-Sulfino-L-alanine. L-Cysteine + Oxygen <=> 3-Sulfino-L-alanine (R00893, EC 1.13.11.20). Catalysed by cysteine dioxygenase: CDO1 (112861210).
* L-Cysteate => Taurine. L-Cysteate <=> Taurine + CO2 (R01682, EC 4.1.1.15, 4.1.1.29). Catalysed by glutamate decarboxylase: GAD2 (112867192), GAD1 (112848567); sulfinoalanine decarboxylase / aspartate 1-decarboxylase: GADL1 (112849606), CSAD (112867455).
* Taurine => 5-L-Glutamyl-taurine. (5-L-Glutamyl)-peptide + Taurine <=> Peptide + 5-L-Glutamyl-taurine (R01687, EC 2.3.2.2). Catalysed by gamma-glutamyltranspeptidase / glutathione hydrolase: GGT7 (112868899), GGT6 (112857122); gamma-glutamyltranspeptidase / glutathione hydrolase / leukotriene-C4 hydrolase: GGT5 (112870186), GGT1 (112870440).
* Taurine => Taurocholate. Choloyl-CoA + Taurine <=> CoA + Taurocholate (R03720, EC 2.3.1.65). Catalysed by bile acid-CoA:amino acid N-acyltransferase: 112850975, BAAT (112860692).
* 3-Sulfino-L-alanine => Hypotaurine. 3-Sulfino-L-alanine <=> Hypotaurine + CO2 (R02466, EC 4.1.1.15, 4.1.1.29). Catalysed by glutamate decarboxylase: GAD2, GAD1; sulfinoalanine decarboxylase / aspartate 1-decarboxylase: GADL1, CSAD.
* Hypotaurine => Taurine. Hypotaurine + NADPH + H+ + Oxygen <=> Taurine + NADP+ + H2O (R12959, EC 1.8.1.-). Catalysed by dimethylaniline monooxygenase (N-oxide forming) / hypotaurine monooxygenase: FMO1 (112863080), 112863091, FMO4 (112863098), 112863099, FMO2 (112863219), 112864772, FMO5 (112865137).
* Cysteamine => Hypotaurine. Cysteamine + Oxygen <=> Hypotaurine (R02467, EC 1.13.11.19). Catalysed by cysteamine dioxygenase: ADO (112854847).

[Compounds on the reference map, across all species]
Pyruvate; Acetyl-CoA; L-Glutamate; 2-Oxoglutarate; Acetate; L-Alanine; Acetaldehyde; Sulfite; L-Cysteine; Acetyl phosphate; Taurine; L-Cysteate; Hypotaurine; Sulfoacetaldehyde; 3-Sulfino-L-alanine; Cysteamine; Taurocyamine; N-Phosphotaurocyamine; Taurocholate; 2-Hydroxyethanesulfonate; 5-L-Glutamyl-taurine; Aminoacetaldehyde; Sulfoacetate; Sulfoacetyl-CoA

[Related pathways]
* Cysteine and methionine metabolism; Glutathione metabolism; Pyruvate metabolism; Sulfur metabolism
